IMP biosynthesis via de novo pathway in Dendrosporobacter quercicolus

Class: Purine metabolism. Proteins placed by automatic annotation (unreviewed entries).

Sub-pathway: IMP from 5-formamido-1-(5-phospho-D-ribosyl)imidazole-4-carboxamide
Step 1 of 1: IMP cyclohydrolase (EC 3.5.4.10); phosphoribosylaminoimidazolecarboxamide formyltransferase (EC 2.1.2.3). Genes: purH (SAMN04488502_1011159, A0A1G9NXH5)
  IMP + H2O = 5-formamido-1-(5-phospho-D-ribosyl)imidazole-4-carboxamide [RHEA:18445]
  (6R)-10-formyltetrahydrofolate + 5-amino-1-(5-phospho-beta-D-ribosyl)imidazole-4-carboxamide = 5-formamido-1-(5-phospho-D-ribosyl)imidazole-4-carboxamide + (6S)-5,6,7,8-tetrahydrofolate [RHEA:22192]

Sub-pathway: N(1)-(5-phospho-D-ribosyl)glycinamide from 5-phospho-alpha-D-ribose 1-diphosphate
Step 1 of 2: amidophosphoribosyltransferase (EC 2.4.2.14). Genes: purF (SAMN04488502_1011162, A0A1G9NXR5)
  5-phospho-beta-D-ribosylamine + L-glutamate + diphosphate = 5-phospho-alpha-D-ribose 1-diphosphate + L-glutamine + H2O [RHEA:14905]
Step 2 of 2: phosphoribosylamine--glycine ligase (EC 6.3.4.13). Genes: purD (SAMN04488502_1011158, A0A1G9NY07)
  5-phospho-beta-D-ribosylamine + glycine + ATP = N(1)-(5-phospho-beta-D-ribosyl)glycinamide + ADP + phosphate + H(+) [RHEA:17453]

Sub-pathway: N(2)-formyl-N(1)-(5-phospho-D-ribosyl)glycinamide from N(1)-(5-phospho-D-ribosyl)glycinamide (10-formyl THF route)
Step 1 of 1: phosphoribosylglycinamide formyltransferase 1 (EC 2.1.2.2). Genes: purN (SAMN04488502_1011160, A0A1G9NYC1)
  N(1)-(5-phospho-beta-D-ribosyl)glycinamide + (6R)-10-formyltetrahydrofolate = N(2)-formyl-N(1)-(5-phospho-beta-D-ribosyl)glycinamide + (6S)-5,6,7,8-tetrahydrofolate + H(+) [RHEA:15053]

Sub-pathway: 5-amino-1-(5-phospho-D-ribosyl)imidazole from N(2)-formyl-N(1)-(5-phospho-D-ribosyl)glycinamide
Step 2 of 2: phosphoribosylformylglycinamidine cyclo-ligase (EC 6.3.3.1). Genes: purM (SAMN04488502_1011161, A0A1G9NYL5)
  2-formamido-N(1)-(5-O-phospho-beta-D-ribosyl)acetamidine + ATP = 5-amino-1-(5-phospho-beta-D-ribosyl)imidazole + ADP + phosphate + H(+) [RHEA:23032]

Sub-pathway: 5-amino-1-(5-phospho-D-ribosyl)imidazole-4-carboxylate from 5-amino-1-(5-phospho-D-ribosyl)imidazole (N5-CAIR route)
Step 2 of 2: 5-(carboxyamino)imidazole ribonucleotide mutase (EC 5.4.99.18). Genes: purE (SAMN04488502_1011164, A0A1G9NXZ8)
  5-carboxyamino-1-(5-phospho-D-ribosyl)imidazole + H(+) = 5-amino-1-(5-phospho-D-ribosyl)imidazole-4-carboxylate [RHEA:13193]

Sub-pathway: 5-amino-1-(5-phospho-D-ribosyl)imidazole-4-carboxamide from 5-amino-1-(5-phospho-D-ribosyl)imidazole-4-carboxylate
Step 1 of 2: phosphoribosylaminoimidazolesuccinocarboxamide synthase (EC 6.3.2.6). Genes: purC (SAMN04488502_1011163, A0A1G9NYI5)
  5-amino-1-(5-phospho-D-ribosyl)imidazole-4-carboxylate + L-aspartate + ATP = (2S)-2-[5-amino-1-(5-phospho-beta-D-ribosyl)imidazole-4-carboxamido]succinate + ADP + phosphate + 2 H(+) [RHEA:22628]
Step 2 of 2: adenylosuccinate lyase (EC 4.3.2.2). Genes: SAMN04488502_110103 (A0A1G9XZQ8)
  (2S)-2-[5-amino-1-(5-phospho-beta-D-ribosyl)imidazole-4-carboxamido]succinate = 5-amino-1-(5-phospho-beta-D-ribosyl)imidazole-4-carboxamide + fumarate [RHEA:23920]
  N(6)-(1,2-dicarboxyethyl)-AMP = fumarate + AMP [RHEA:16853]
